Organism: Bacillus yapensis. Proteins placed by automatic annotation (unreviewed entries).

Sub-pathway: 1,4-dihydroxy-2-naphthoate from chorismate
Step 1 of 7: isochorismate synthase (EC 5.4.4.2). Genes: menF (EKG37_14510, A0A431W2J0)
  chorismate = isochorismate [RHEA:18985]
Step 2 of 7: 2-succinyl-5-enolpyruvyl-6-hydroxy-3-cyclohexene-1-carboxylic-acid synthase (EC 2.2.1.9). Genes: menD (EKG37_14515, A0A431W245)
  isochorismate + 2-oxoglutarate + H(+) = 5-enolpyruvoyl-6-hydroxy-2-succinyl-cyclohex-3-ene-1-carboxylate + CO2 [RHEA:25593]
Step 3 of 7: 2-succinyl-6-hydroxy-2,4-cyclohexadiene-1-carboxylate synthase (EC 4.2.99.20). Genes: menH (EKG37_14520, A0A431W248)
  5-enolpyruvoyl-6-hydroxy-2-succinyl-cyclohex-3-ene-1-carboxylate = (1R,6R)-6-hydroxy-2-succinyl-cyclohexa-2,4-diene-1-carboxylate + pyruvate [RHEA:25597]
Step 4 of 7: o-succinylbenzoate synthase (EC 4.2.1.113). Genes: menC (EKG37_15835, A0A3S0KLA5), menC (EKG37_04730, A0A431WIW2)
  (1R,6R)-6-hydroxy-2-succinyl-cyclohexa-2,4-diene-1-carboxylate = 2-succinylbenzoate + H2O [RHEA:10196]
Step 5 of 7: o-succinylbenzoate--CoA ligase (EC 6.2.1.26). Genes: menE (EKG37_14530, A0A3S0KFP2)
  2-succinylbenzoate + ATP + CoA = 2-succinylbenzoyl-CoA + AMP + diphosphate [RHEA:17009]
Step 6 of 7: 1,4-dihydroxy-2-naphthoyl-CoA synthase (EC 4.1.3.36). Genes: menB (EKG37_14525, A0A3S0I7Z0)
  2-succinylbenzoyl-CoA + H(+) = 1,4-dihydroxy-2-naphthoyl-CoA + H2O [RHEA:26562]

Pathway: 1,4-dihydroxy-2-naphthoate biosynthesis (quinol/quinone metabolism) in Bacillus yapensis.
